2652276.4 (emmamglass/ProbioticsAndWomensHealth): Chlorocyclohexane and chlorobenzene degradation
Organism: Holdemanella porci
5 reactions and 2 genes.
The model file names no subsystems; reactions are grouped by the subsystem or pathway that their identifiers have in BiGG, VMH, KEGG or MetaCyc, so a group may be only a fragment of its pathway.
Identifiers like mpz:Marpi_2116 are KEGG genes, often of other species, which seem to stand in for this genome's matching genes.

reaction | equation | compartment | EC | gene rule | PMID
Chloroacetic acid halidohydrolase | H2O + Chloroacetic acid <=> H+ + Cl- + Glycolate | cytosol | 3.8.1.2, 3.8.1.3 | mpz:Marpi_2116 | -
LINB2-RXN | 2,4,5-Trichloro-2,5-cyclohexadiene-1-ol + H2O <=> 2,5-Dichloro-2,5-cyclohexadiene-1,4-diol + H+ + Cl- | cytosol | 3.8.1.5 | dia:Dtpsy_1592 | -
1,3,4,6-Tetrachloro-1,4-cyclohexadiene chlorohydrolase | 1,3,4,6-Tetrachloro-1,4-cyclohexadiene + H2O <=> H+ + Cl- + 2,4,5-Trichloro-2,5-cyclohexadiene-1-ol | cytosol | 3.8.1.5 | dia:Dtpsy_1592 | -
beta-hexachlorocyclohexane halidohydrolase | beta-BHC + H2O <=> beta-2,3,4,5,6-Pentachlorocyclohexanol + H+ + Cl- | cytosol | 3.8.1.5 | dia:Dtpsy_1592 | -
beta-2,3,4,5,6-Pentachlorocyclohexanol halidohydrolase | H2O + beta-2,3,4,5,6-Pentachlorocyclohexanol <=> beta-2,3,5,6-Tetrachloro-1,4-cyclohexanediol + H+ + Cl- | cytosol | 3.8.1.5 | dia:Dtpsy_1592 | -